Polypeptide chain elongation in Eremothecium sinecaudum

Class: Protein biosynthesis. Proteins placed by automatic annotation (unreviewed entries).

Member. Genes: AW171_hschr31909 (A0A0X8HRD1)
  ATP + H2O = ADP + phosphate + H(+) [RHEA:13065]
Other members. Genes: MEF1 (AW171_hschr42080, A0A0X8HRM8)
